Glycolysis in Massarina eburnea CBS 473.64

Class: Carbohydrate degradation. Proteins placed by automatic annotation (unreviewed entries).

Sub-pathway: D-glyceraldehyde 3-phosphate and glycerone phosphate from D-glucose
Step 1 of 4: hexokinase (EC 2.7.1.1); glucokinase (EC 2.7.1.2). Genes: P280DRAFT_450956 (A0A6A6S2J5)
  D-glucose + ATP = D-glucose 6-phosphate + ADP + H(+) [RHEA:17825]
  a D-hexose + ATP = a D-hexose 6-phosphate + ADP + H(+) [RHEA:22740]
  D-fructose + ATP = D-fructose 6-phosphate + ADP + H(+) [RHEA:16125]
Step 1 of 4: hexokinase (EC 2.7.1.1). Genes: P280DRAFT_470025 (A0A6A6RYP8)
  a D-hexose + ATP = a D-hexose 6-phosphate + ADP + H(+) [RHEA:22740]
  D-fructose + ATP = D-fructose 6-phosphate + ADP + H(+) [RHEA:16125]
Step 2 of 4: glucose-6-phosphate isomerase (EC 5.3.1.9). Genes: pgi (P280DRAFT_406887, A0A6A6RPF3)
  alpha-D-glucose 6-phosphate = beta-D-fructose 6-phosphate [RHEA:11816]
Step 3 of 4: 6-phosphofructokinase (EC 2.7.1.11). Genes: P280DRAFT_535444 (A0A6A6SCA2)
  beta-D-fructose 6-phosphate + ATP = beta-D-fructose 1,6-bisphosphate + ADP + H(+) [RHEA:16109]
Step 4 of 4: fructose-bisphosphate aldolase (EC 4.1.2.13). Genes: P280DRAFT_77261 (A0A6A6RT14), P280DRAFT_283675 (A0A6A6S4V1), P280DRAFT_186379 (A0A6A6SEC2)
  beta-D-fructose 1,6-bisphosphate = D-glyceraldehyde 3-phosphate + dihydroxyacetone phosphate [RHEA:14729]

Sub-pathway: D-glyceraldehyde 3-phosphate from glycerone phosphate
Step 1 of 1: triose-phosphate isomerase (EC 5.3.1.1). Genes: P280DRAFT_408705 (A0A6A6RN08), P280DRAFT_494816 (A0A6A6SHL1)
  D-glyceraldehyde 3-phosphate = dihydroxyacetone phosphate [RHEA:18585]

Sub-pathway: pyruvate from D-glyceraldehyde 3-phosphate
Step 1 of 5: glyceraldehyde-3-phosphate dehydrogenase (phosphorylating) (EC 1.2.1.12); glyceraldehyde-3-phosphate dehydrogenase (NAD(P)(+)) (phosphorylating) (EC 1.2.1.59). Genes: P280DRAFT_332338 (A0A6A6S059)
  D-glyceraldehyde 3-phosphate + phosphate + NAD(+) = (2R)-3-phospho-glyceroyl phosphate + NADH + H(+) [RHEA:10300]
Step 3 of 5: phosphoglycerate mutase (2,3-diphosphoglycerate-dependent) (EC 5.4.2.11); phosphoglycerate mutase (2,3-diphosphoglycerate-independent) (EC 5.4.2.12). Genes: P280DRAFT_517825 (A0A6A6S4L7)
  (2R)-2-phosphoglycerate = (2R)-3-phosphoglycerate [RHEA:15901]
Step 4 of 5: phosphopyruvate hydratase (EC 4.2.1.11). Genes: P280DRAFT_465295 (A0A6A6SGW2)
  (2R)-2-phosphoglycerate = phosphoenolpyruvate + H2O [RHEA:10164]
Step 5 of 5: pyruvate kinase (EC 2.7.1.40). Genes: P280DRAFT_478967 (A0A6A6S1E0)
  pyruvate + ATP = phosphoenolpyruvate + ADP + H(+) [RHEA:18157]

Not placed at a step:
Other members. Genes: P280DRAFT_472969 (A0A6A6RMM9), P280DRAFT_487543 (A0A6A6SBB9), P280DRAFT_503724 (A0A6A6SCP5)
